Responses to stimuli: abiotic stimuli and stresses

Organism: Triticum aestivum
Source: Plant Reactome R-TAE-8932729; GO: response to stimulus (GO:0050896)

Inferred computationally, by protein orthology, from the curated rice pathway; names of forms and residue numbers follow that pathway's proteins.

Contains the pathways:
- Response to cold temperature
- Response to phosphate deficiency
- Response to submergence
- Response to Drought
- Flowering under drought stress
- Response to heavy metals
- Response to salinity
- Gravitropism under normal or artificial gravity environments

Members (sub-pathways included) (700): AGP-L, LOC100037526, LOC100037599, LOC100037605, LOC100037612, LOC100037613, LOC100037614, LOC100037615, LOC100037637, LOC100049023, LOC100049033, LOC100125708, LOC100125743, LOC100127071, LOC100127087, LOC100136993, LOC100137008, LOC100141382, LOC100141383, LOC100146096, LOC100192123, LOC100192159, LOC100192166, LOC100270650, LOC100270665, LOC100499186, LOC100682398, LOC100859943, LOC100859950, LOC100873104, LOC100873129, LOC101290591, LOC101290630, LOC101290631, LOC101290636, LOC123039062, LOC123039926, LOC123041121, LOC123041491, LOC123041812, LOC123041813, LOC123042028, LOC123043005, LOC123043328, LOC123043331, LOC123043385, LOC123043495, LOC123043677, LOC123043717, LOC123044655, LOC123044691, LOC123045198, LOC123045551, LOC123045599, LOC123046279, LOC123046467, LOC123046692, LOC123046972, LOC123047259, LOC123047374, LOC123048183, LOC123048490, LOC123048724, LOC123049720, LOC123049779, LOC123049781, LOC123049986, LOC123050874, LOC123051182, LOC123051255, LOC123051362, LOC123051671, LOC123052429, LOC123052532, LOC123052900, LOC123053034, LOC123053441, LOC123053546, LOC123053932, LOC123054121, LOC123054223, LOC123054247, LOC123054316, LOC123054551, LOC123054588, LOC123054603, LOC123054641, LOC123054669, LOC123056414, LOC123056732, LOC123057030, LOC123058519, LOC123058726, LOC123058728, LOC123058762, LOC123058763, LOC123059660, LOC123059977, LOC123059980, LOC123060013, LOC123060271, LOC123060371, LOC123060391, LOC123060786, LOC123060897, LOC123060920, LOC123060960, LOC123061130, LOC123061638, LOC123061687, LOC123062059, LOC123062465, LOC123062491, LOC123062667, LOC123062668, LOC123062669, LOC123062670, LOC123062721, LOC123062738, LOC123062739, LOC123062939, LOC123063201, LOC123063735, LOC123063827, LOC123064648, LOC123064650, LOC123064864, LOC123065607, LOC123065852, LOC123065853, LOC123065896, LOC123065902, LOC123065903, LOC123065957, LOC123065958, LOC123065959, LOC123065961, LOC123067005, LOC123067325, LOC123068312, LOC123068485, LOC123068871, LOC123068901, LOC123068975, LOC123069510, LOC123069556, LOC123070351, LOC123070685, LOC123070785, LOC123071043, LOC123071253, LOC123071298, LOC123071489, LOC123071541, LOC123071559, LOC123071561, LOC123072107, LOC123073856, LOC123074624, LOC123074700, LOC123074920, LOC123074956, LOC123075004, LOC123075936, LOC123076372, LOC123076865, LOC123076984, LOC123077394, LOC123077429, LOC123077506, LOC123078046, LOC123079096, LOC123079098, LOC123079579, LOC123079611, LOC123079806, LOC123079879, LOC123079894, LOC123079895, LOC123080126, LOC123081042, LOC123081525, LOC123081637, LOC123081684, LOC123081907, LOC123081910, LOC123082371, LOC123082930, LOC123082963, LOC123083270, LOC123084994, LOC123085314, LOC123085413, LOC123086053, LOC123086341, LOC123086397, LOC123086939, LOC123087100, LOC123087263, LOC123087787, LOC123087994, LOC123088090, LOC123089360, LOC123089627, LOC123091037, LOC123091647, LOC123091945, LOC123092034, LOC123092253, LOC123092314, LOC123092340, LOC123092501, LOC123092625, LOC123092728, LOC123093070, LOC123093409, LOC123093410, LOC123093443, LOC123093767, LOC123094332, LOC123094858, LOC123094869, LOC123095118, LOC123095172, LOC123095181, LOC123095182, LOC123095183, LOC123096045, LOC123096552, LOC123097414, LOC123097592, LOC123097614, LOC123097663, LOC123097814, LOC123097815, LOC123097934, LOC123097941, LOC123098023, LOC123098355, LOC123098382, LOC123098686, LOC123098719, LOC123099085, LOC123099457, LOC123099871, LOC123099939, LOC123099952, LOC123100234, LOC123100239, LOC123100242, LOC123101998, LOC123102003, LOC123102075, LOC123102395, LOC123102624, LOC123102672, LOC123102961, LOC123102999, LOC123103056, LOC123103232, LOC123103519, LOC123103520, LOC123103769, LOC123104478, LOC123104504, LOC123105061, LOC123105627, LOC123105942, LOC123106608, LOC123106857, LOC123106937, LOC123107566, LOC123107567, LOC123108425, LOC123108447, LOC123110102, LOC123110107, LOC123110113, LOC123110114, LOC123110194, LOC123110254, LOC123110571, LOC123110808, LOC123110998, LOC123111232, LOC123111423, LOC123111653, LOC123111735, LOC123111736, LOC123111988, LOC123112765, LOC123112789, LOC123112894, LOC123112947, LOC123113360, LOC123114139, LOC123114140, LOC123115575, LOC123115577, LOC123115964, LOC123116705, LOC123116989, LOC123117690, LOC123117692, LOC123119061, LOC123119121, LOC123119125, LOC123119240, LOC123119296, LOC123119530, LOC123119590, LOC123119884, LOC123120106, LOC123120298, LOC123120536, LOC123121289, LOC123121555, LOC123121802, LOC123122245, LOC123122267, LOC123122408, LOC123122871, LOC123123446, LOC123123472, LOC123123629, LOC123124404, LOC123124462, LOC123124480, LOC123124558, LOC123124598, LOC123124972, LOC123125288, LOC123125334, LOC123125563, LOC123126138, LOC123126139, LOC123126145, LOC123127338, LOC123127729, LOC123127730, LOC123127731, LOC123127760, LOC123127872, LOC123128102, LOC123128116, LOC123128128, LOC123128283, LOC123128380, LOC123128383, LOC123128386, LOC123128583, LOC123129898, LOC123130398, LOC123130544, LOC123130686, LOC123130725, LOC123130768, LOC123130790, LOC123131439, LOC123131609, LOC123132311, LOC123133128, LOC123133842, LOC123134090, LOC123134244, LOC123134285, LOC123134309, LOC123134349, LOC123134589, LOC123136873, LOC123137026, LOC123137190, LOC123137373, LOC123137489, LOC123137514, LOC123137516, LOC123137517, LOC123137768, LOC123137889, LOC123137895, LOC123137906, LOC123137924, LOC123137983, LOC123138038, LOC123138138, LOC123138236, LOC123138237, LOC123138454, LOC123139074, LOC123140061, LOC123141400, LOC123141539, LOC123141541, LOC123141542, LOC123141576, LOC123141621, LOC123141644, LOC123141968, LOC123142367, LOC123144410, LOC123144843, LOC123144869, LOC123145086, LOC123145191, LOC123145208, LOC123145219, LOC123145270, LOC123145499, LOC123145706, LOC123146319, LOC123147107, LOC123147523, LOC123147740, LOC123147790, LOC123148007, LOC123148514, LOC123148598, LOC123148636, LOC123149006, LOC123149139, LOC123149334, LOC123149675, LOC123149769, LOC123149868, LOC123149901, LOC123150094, LOC123150202, LOC123150556, LOC123150584, LOC123150931, LOC123150936, LOC123151130, LOC123151152, LOC123151221, LOC123151258, LOC123151415, LOC123151633, LOC123153407, LOC123154519, LOC123154521, LOC123154578, LOC123154930, LOC123157113, LOC123157129, LOC123157167, LOC123157229, LOC123157236, LOC123157257, LOC123158021, LOC123159318, LOC123159372, LOC123159571, LOC123159662, LOC123159694, LOC123159913, LOC123160121, LOC123160434, LOC123160590, LOC123160605, LOC123160869, LOC123161565, LOC123161965, LOC123162140, LOC123162402, LOC123162484, LOC123162636, LOC123163736, LOC123164076, LOC123164512, LOC123164613, LOC123164630, LOC123164721, LOC123164941, LOC123165557, LOC123166016, LOC123166229, LOC123166859, LOC123167007, LOC123167175, LOC123167298, LOC123167405, LOC123167493, LOC123167854, LOC123167943, LOC123168065, LOC123168117, LOC123168161, LOC123168350, LOC123168366, LOC123168481, LOC123169213, LOC123169221, LOC123169328, LOC123169481, LOC123169573, LOC123169852, LOC123170050, LOC123170051, LOC123170149, LOC123170328, LOC123172266, LOC123174580, LOC123174596, LOC123180127, LOC123180293, LOC123180294, LOC123180304, LOC123180311, LOC123180363, LOC123180520, LOC123180846, LOC123181110, LOC123181293, LOC123181829, LOC123181838, LOC123182070, LOC123182356, LOC123182385, LOC123182400, LOC123182454, LOC123182469, LOC123182489, LOC123182767, LOC123182802, LOC123182837, LOC123182838, LOC123182839, LOC123182967, LOC123183230, LOC123183422, LOC123185576, LOC123185869, LOC123185870, LOC123186045, LOC123187158, LOC123187309, LOC123187507, LOC123188288, LOC123188410, LOC123188905, LOC123188944, LOC123189349, LOC123189785, LOC123189823, LOC123190013, LOC123190133, LOC123190205, LOC123190452, LOC123190459, LOC123190488, LOC123190562, LOC123191353, LOC123191449, LOC542804, LOC542831, LOC542837, LOC542849, LOC542856, LOC542875, LOC542884, LOC542948, LOC542951, LOC542952, LOC542970, LOC542971, LOC542986, LOC543084, LOC543140, LOC543151, LOC543168, LOC543221, LOC543248, LOC543249, LOC543278, LOC543299, LOC543348, LOC543392, LOC543395, LOC543396, LOC543461, LOC543471, LOC543476, LOC543484, LOC606325, LOC778383, LOC778407, LOC780570, LOC780571, LOC780583, LOC780587, LOC780608, LOC780649, OMT1, TraesCS1A02G332600, TraesCS1A02G353300, TraesCS1A02G364100, TraesCS1A02G407500, TraesCS1A02G415700, TraesCS1B02G124400, TraesCS1B02G187100, TraesCS1B02G346300, TraesCS1B02G362200, TraesCS1B02G381700, TraesCS1B02G381800, TraesCS1B02G449700, TraesCS1D02G107800, TraesCS1D02G142100, TraesCS1D02G168100, TraesCS1D02G275200, TraesCS1D02G335300, TraesCS1D02G350600, TraesCS1D02G359500, TraesCS2A02G121200, TraesCS2A02G288000, TraesCS2A02G310300, TraesCS2B02G268200, TraesCS2B02G304800, TraesCS2B02G416100, TraesCS2B02G417500, TraesCS2B02G433800, TraesCS2B02G484200, TraesCS2B02G491700, TraesCS2D02G286300, TraesCS2D02G422800, TraesCS2D02G493700, TraesCS3A02G074100, TraesCS3A02G099200, TraesCS3A02G103000, TraesCS3A02G466400, TraesCS3B02G368100, TraesCS3D02G173300, TraesCS3D02G330000, TraesCS3D02G350700, TraesCS3D02G365500, TraesCS4A02G027700, TraesCS4A02G032700, TraesCS4A02G106300, TraesCS4A02G106400, TraesCS4A02G122500, TraesCS4A02G128100, TraesCS4A02G344100, TraesCS4A02G345100, TraesCS4A02G360000, TraesCS4A02G390300, TraesCS4A02G414400, TraesCS4B02G027600, TraesCS4B02G057900, TraesCS4B02G135800, TraesCS4B02G278100, TraesCS4B02G336400, TraesCS4D02G047300, TraesCS4D02G130600, TraesCS4D02G271800, TraesCS4D02G276500, TraesCS4D02G332100, TraesCS4D02G341700, TraesCS4D02G349700, TraesCS4D02G349800, TraesCS5A02G031900, TraesCS5A02G102000, TraesCS5A02G392600, TraesCS5B02G124000, TraesCS5B02G528600, TraesCS5D02G513000, TraesCS6A02G160500, TraesCS6A02G256600, TraesCS6A02G277700, TraesCS6B02G190900, TraesCS6B02G268700, TraesCS6D02G116300, TraesCS6D02G118800, TraesCS6D02G152200, TraesCS6D02G210800, TraesCS6D02G223100, TraesCS6D02G223200, TraesCS7A02G024100, TraesCS7A02G115400, TraesCS7A02G189000, TraesCS7A02G206200, TraesCS7A02G272200, TraesCS7A02G287400, TraesCS7A02G549100, TraesCS7A02G549200, TraesCS7B02G018600, TraesCS7B02G034600, TraesCS7B02G169800, TraesCS7B02G178500, TraesCS7B02G315000, TraesCS7B02G372100, TraesCS7B02G472400, TraesCS7B02G472500, TraesCS7D02G020000, TraesCS7D02G106000, TraesCS7D02G213000, TraesCS7D02G408300, TraesCS7D02G457500, TraesCS7D02G535400, TraesCS7D02G535500, TraesCSU02G152500, TraesCSU02G227200
Oryza sativa Japonica Group genes: CPK13, CPK5, RBOHE, RBOHF